RNA processing > RNA modification > thiolation > CTU1-URM1 pathway > sulfur carrier protein (URM1)
Oryza sativa ssp. indica, MapMan bin assignment (PLAZA 5.0)

Identifier: 16.5.5.1.2
Parent bin: RNA processing > RNA modification > thiolation > CTU1-URM1 pathway

Genes assigned to this bin (1):
- OsR498G0714255400.01
